Glycerolipid metabolism in unclassified Clostridiales 5 (metagenomic species pangenome msp_0759)
Subsystem of Gut microbiome atlas model msp_0759, a genome-scale metabolic model of unclassified Clostridiales 5 (metagenomic species pangenome msp_0759). It holds 10 reactions.
The model file names no subsystems; reactions are grouped by the subsystem or pathway that their identifiers have in BiGG, VMH, KEGG or MetaCyc, so a group may be only a fragment of its pathway.

1. Glycerol:NAD+ oxidoreductase (rxn00762), EC 1.1.1.6
   NADH + H+ + Glycerone => NAD + Glycerol  (cytosol)

2. ATP:glycerol 3-phosphotransferase (rxn00615), EC 2.7.1.30
   ATP + Glycerol => ADP + Glycerol-3-phosphate  (cytosol)

3. acyl-CoA:sn-glycerol-3-phosphate 1-O-acyltransferase (rxn05901), EC 2.3.1.15
   Glycerol-3-phosphate + Acyl-CoA => CoA + 1-Acyl-sn-glycerol 3-phosphate  (cytosol)

4. 1-acylglycerol-3-phosphate O-acyltransferase (rxn06140), EC 2.3.1.51
   1-Acyl-sn-glycerol 3-phosphate + Acyl-CoA => CoA + 1,2-diacyl-sn-glycerol 3-phosphate  (cytosol)

5. Glycerol:NAD+ oxidoreductase (rxn00763), EC 1.1.1.1, 1.1.1.2, 1.1.1.21, 1.1.1.72
   NADH + H+ + D-Glyceraldehyde => NAD + Glycerol  (cytosol)

6. Glycerol:NADP+ oxidoreductase (rxn00765), EC 1.1.1.1, 1.1.1.2, 1.1.1.21, 1.1.1.72
   NADPH + H+ + D-Glyceraldehyde => NADP + Glycerol  (cytosol)

7. D-Glyceraldehyde:NAD+ oxidoreductase (rxn01286), EC 1.2.1.3
   H2O + NAD + D-Glyceraldehyde => NADH + 2 H+ + Glycerate  (cytosol)

8. 1,2-Diacyl-sn-glycerol acylhydrolase (rxn06217), EC 3.1.1.3, 3.1.1.79
   H2O + 1,2-Diacyl-sn-glycerol => Carboxylic acid + H+ + Glyceride  (cytosol)

9. UDPglucose:1,2-diacylglycerol 3-D-glucosyltransferase (rxn06219), EC 2.4.1.157
   UDP-glucose + 1,2-Diacyl-sn-glycerol <=> UDP + Glcbeta1->3acyl2Gro  (cytosol)

10. Diglucosyl diacylglycerol synthase (rxn06671), EC 2.4.1.-
   UDP-glucose + Glcbeta1->3acyl2Gro <=> UDP + Diglucosyl-diacylglycerol  (cytosol)